Organism: Chondrus crispus
Source: MapMan bin assignment (Mercator4 X4, Ensembl Plants 39)

CAU1 histone methylase (1):
CHC_T00000212001

MapMan bin: External stimuli response > drought > stomatal closure signalling
Identifier: 26.4.1
Parent bin: External stimuli response > drought
Child terms with annotated genes: External stimuli response > drought > stomatal closure signalling > CAU1 histone methylase (1)
